CFAP70
Organism: Homo sapiens
Evidence: text mining, prediction, high-throughput screens or automatic expansion of pathway diagrams; not curated as such by hand
Identifier: Q5T0N1
Protein name: Cilia- and flagella-associated protein 70

Text-mined or predicted regulation:
1. Transcription factors without a cited paper, each regulates transcription of CFAP70: BRCA1, ZBTB33 [ENCODE-proximal]; CEBPA, CTCF, E2F1, FOS, FOXA1, GATA2, GATA3, SPI1 [PAZAR, DoRothEA confidence D]

Intercellular roles and location: intracellular